Menaquinone biosynthesis in Candidatus Methylopumilus turicensis

Class: Quinol/quinone metabolism. Proteins placed by automatic annotation (unreviewed entries).

Sub-pathway: menaquinol from 1,4-dihydroxy-2-naphthoate
Step 2 of 2: demethylmenaquinone methyltransferase (EC 2.1.1.163); 2-methoxy-6-polyprenyl-1,4-benzoquinol methylase (EC 2.1.1.201). Genes: ubiE (BN1209_1343, A0A0B7IVN2)
  a 2-demethylmenaquinol + S-adenosyl-L-methionine = a menaquinol + S-adenosyl-L-homocysteine + H(+) [RHEA:42640]
  a 2-methoxy-6-(all-trans-polyprenyl)benzene-1,4-diol + S-adenosyl-L-methionine = a 5-methoxy-2-methyl-3-(all-trans-polyprenyl)benzene-1,4-diol + S-adenosyl-L-homocysteine + H(+) [RHEA:28286]
